L-homocysteine biosynthesis in Darwinula stevensoni

Class: Amino-acid biosynthesis. Proteins placed by automatic annotation (unreviewed entries).

Sub-pathway: L-homocysteine from S-adenosyl-L-homocysteine
Step 1 of 1: adenosylhomocysteinase (EC 3.13.2.1). Genes: DSTB1V02_LOCUS1421 (A0A7R8X0E7), DSTB1V02_LOCUS3457 (A0A7R9A0E2), DSTB1V02_LOCUS13576 (A0A7R9AGJ3)
  S-adenosyl-L-homocysteine + H2O = L-homocysteine + adenosine [RHEA:21708]
